Organism: Sipha flava. Proteins placed by automatic annotation (unreviewed entries).

Other members. Genes: LOC112694420 (A0A8B8GTP3)

Pathway: protein lipoylation via exogenous pathway (protein modification) in Sipha flava.
